Organism: Carica papaya
Source: MapMan bin assignment (PLAZA 5.0)

Route (1):
Cpa.g.sc84.80

Membrane juxtaposition-dependent route (5):
Cpa.g.sc34.205, Cpa.g.sc66.1, Cpa.g.sc82.54, Cpa.g.sc82.56, Cpa.g.sc82.58

Decarboxylase (1):
Cpa.g.sc29.178

MapMan bin: Lipid metabolism > glycerolipid biosynthesis > phosphatidylethanolamine > mitochondrial phosphatidylserine decarboxylation pathway
Identifier: 5.2.4.3
Parent bin: Lipid metabolism > glycerolipid biosynthesis > phosphatidylethanolamine
Child terms with annotated genes: Lipid metabolism > glycerolipid biosynthesis > phosphatidylethanolamine > mitochondrial phosphatidylserine decarboxylation pathway > phosphatidylserine-transfer-dependent route (1); Lipid metabolism > glycerolipid biosynthesis > phosphatidylethanolamine > mitochondrial phosphatidylserine decarboxylation pathway > membrane juxtaposition-dependent route (5); Lipid metabolism > glycerolipid biosynthesis > phosphatidylethanolamine > mitochondrial phosphatidylserine decarboxylation pathway > phosphatidylserine decarboxylase (1)
